Pathway: Histidine metabolism - Flavobacterium endoglycinae
KEGG pathway fen00340
Organism: Flavobacterium endoglycinae (Prokaryotes > Bacteria > Bacteroidota > Flavobacterium)
The steps and any description are KEGG's general ones. This genome's genes are matched to them by orthology.
Class: Metabolism > Amino acid metabolism

Histidine biosynthesis, PRPP => histidine (module M00026, complete in this genome)
1) 5-Phospho-alpha-D-ribose 1-diphosphate <=> 1-(5-Phospho-D-ribosyl)-ATP. 1-(5-Phospho-D-ribosyl)-ATP + Diphosphate <=> ATP + 5-Phospho-alpha-D-ribose 1-diphosphate (R01071, EC 2.4.2.17). Catalysed by ATP phosphoribosyltransferase: J0383_23145.
2) 1-(5-Phospho-D-ribosyl)-ATP => Phosphoribosyl-AMP. 1-(5-Phospho-D-ribosyl)-ATP + H2O <=> Phosphoribosyl-AMP + Diphosphate (R04035, EC 3.6.1.31). Catalysed by phosphoribosyl-AMP cyclohydrolase / phosphoribosyl-ATP pyrophosphohydrolase: J0383_23105.
3) Phosphoribosyl-AMP => 5-(5-Phospho-D-ribosylaminoformimino)-1-(5-phosphoribosyl)-imidazole-4-carboxamide. Phosphoribosyl-AMP + H2O <=> 5-(5-Phospho-D-ribosylaminoformimino)-1-(5-phosphoribosyl)-imidazole-4-carboxamide (R04037, EC 3.5.4.19). Catalysed by phosphoribosyl-AMP cyclohydrolase / phosphoribosyl-ATP pyrophosphohydrolase: J0383_23105.
4) 5-(5-Phospho-D-ribosylaminoformimino)-1-(5-phosphoribosyl)-imidazole-4-carboxamide <=> N-(5'-Phospho-D-1'-ribulosylformimino)-5-amino-1-(5''-phospho-D-ribosyl)-4-imidazolecarboxamide (R04640, EC 5.3.1.16). Catalysed by phosphoribosylformimino-5-aminoimidazole carboxamide ribotide isomerase: hisA (J0383_23115).
5) N-(5'-Phospho-D-1'-ribulosylformimino)-5-amino-1-(5''-phospho-D-ribosyl)-4-imidazolecarboxamide => D-erythro-1-(Imidazol-4-yl)glycerol 3-phosphate. N-(5'-Phospho-D-1'-ribulosylformimino)-5-amino-1-(5''-phospho-D-ribosyl)-4-imidazolecarboxamide + L-Glutamine <=> D-erythro-1-(Imidazol-4-yl)glycerol 3-phosphate + 1-(5'-Phosphoribosyl)-5-amino-4-imidazolecarboxamide + L-Glutamate (R04558, EC 4.3.2.10). Catalysed by imidazole glycerol-phosphate synthase subunit HisF: hisF (J0383_23110); imidazole glycerol-phosphate synthase subunit HisH: hisH (J0383_23120).
6) D-erythro-1-(Imidazol-4-yl)glycerol 3-phosphate => 3-(Imidazol-4-yl)-2-oxopropyl phosphate. D-erythro-1-(Imidazol-4-yl)glycerol 3-phosphate <=> 3-(Imidazol-4-yl)-2-oxopropyl phosphate + H2O (R03457, EC 4.2.1.19). Catalysed by imidazoleglycerol-phosphate dehydratase / histidinol-phosphatase: hisB (J0383_23130).
7) 3-(Imidazol-4-yl)-2-oxopropyl phosphate <=> L-Histidinol phosphate. L-Histidinol phosphate + 2-Oxoglutarate <=> 3-(Imidazol-4-yl)-2-oxopropyl phosphate + L-Glutamate (R03243, EC 2.6.1.9). Catalysed by histidinol-phosphate aminotransferase: hisC (J0383_23135).
8) L-Histidinol phosphate => L-Histidinol. L-Histidinol phosphate + H2O <=> L-Histidinol + Orthophosphate (R03013, EC 3.1.3.15). Catalysed by imidazoleglycerol-phosphate dehydratase / histidinol-phosphatase: hisB.
9) L-Histidinol => L-Histidinal. L-Histidinol + NAD+ <=> L-Histidinal + NADH + H+ (R03012, EC 1.1.1.23). Catalysed by histidinol dehydrogenase: hisD (J0383_23140).
10) L-Histidinal => L-Histidine. L-Histidinal + H2O + NAD+ <=> L-Histidine + NADH + H+ (R01163, EC 1.1.1.23). Catalysed by histidinol dehydrogenase: hisD.

Histidine degradation, histidine => N-formiminoglutamate => glutamate (module M00045, complete in this genome)
1) L-Histidine => Urocanate. L-Histidine <=> Urocanate + Ammonia (R01168, EC 4.3.1.3). Catalysed by histidine ammonia-lyase: hutH (J0383_02495), J0383_10665.
2) Urocanate => 4-Imidazolone-5-propanoate. 4-Imidazolone-5-propanoate <=> Urocanate + H2O (R02914, EC 4.2.1.49). Catalysed by urocanate hydratase: J0383_06010.
3) 4-Imidazolone-5-propanoate => N-Formimino-L-glutamate. 4-Imidazolone-5-propanoate + H2O <=> N-Formimino-L-glutamate (R02288, EC 3.5.2.7). Catalysed by imidazolonepropionase: J0383_18510.
4) N-Formimino-L-glutamate => N-Formyl-L-glutamate. Reaction R02286. No gene is listed for this step.
5) N-Formyl-L-glutamate => L-Glutamate. Reaction R00525. No gene is listed for this step.
  Alternative to steps 4-5: N-Formimino-L-glutamate => L-Glutamate. N-Formimino-L-glutamate + H2O <=> L-Glutamate + Formamide (R02285, EC 3.5.3.8). Catalysed by formiminoglutamase: J0383_18500.

Further reactions
  L-Histidine => Hercynine. L-Histidine + 3 S-Adenosyl-L-methionine + H+ <=> Hercynine + 3 S-Adenosyl-L-homocysteine (R01169, EC 2.1.1.44). Catalysed by L-histidine Nalpha-methyltransferase: egtD (J0383_04810).
  Imidazole-4-acetaldehyde => Imidazole-4-acetate. Imidazole-4-acetaldehyde + NAD+ + H2O <=> Imidazole-4-acetate + NADH + H+ (R04065, EC 1.2.1.3). Catalysed by aldehyde dehydrogenase (NAD+): J0383_07465, J0383_17730.

Modules complete in this genome
  Histidine biosynthesis, PRPP => histidine (M00026)
  Histidine degradation, histidine => N-formiminoglutamate => glutamate (M00045)
